Nucleotide excision repair - Nitratireductor mangrovi
KEGG pathway niy03420
Organism: Nitratireductor mangrovi (Prokaryotes > Bacteria > Alphaproteobacteria > Nitratireductor)
Projected from a reference pathway through KEGG orthologs, so not all of it need apply to this organism.
Class: Genetic Information Processing > Replication and repair

Nucleotide excision repair (NER) is a mechanism to recognize and repair bulky DNA damage caused by compounds, environmental carcinogens, and exposure to UV-light. In humans hereditary defects in the NER pathway are linked to at least three diseases: xeroderma pigmentosum (XP), Cockayne syndrome (CS), and trichothiodystrophy (TTD). The repair of damaged DNA involves at least 30 polypeptides within two different sub-pathways of NER known as transcription-coupled repair (TCR-NER) and global genome repair (GGR-NER). TCR refers to the expedited repair of lesions located in the actively transcribed strand of genes by RNA polymerase II (RNAP II). In GGR-NER the first step of damage recognition involves XPC-hHR23B complex together with XPE complex (in prokaryotes, uvrAB complex). The following steps of GGR-NER and TCR-NER are similar.

Genes:
* mfd (FQ775_19630): transcription-repair coupling factor [K03723; EC 5.6.2.4]
* uvrA (FQ775_20410): excinuclease ABC subunit UvrA [K03701]
* uvrB (FQ775_17465): excinuclease ABC subunit UvrB [K03702]
* uvrC (FQ775_11715): excinuclease ABC subunit UvrC [K03703]
* polA (FQ775_16655): DNA polymerase I [K02335; EC 2.7.7.7]
* ligA (FQ775_02320): NAD-dependent DNA ligase LigA [K01972; EC 6.5.1.2]
